Urea degradation in Pseudomonas laurylsulfatiphila

Class: Nitrogen metabolism. Proteins placed by automatic annotation (unreviewed entries).

Sub-pathway: CO(2) and NH(3) from urea (urease route)
Step 1 of 1: urease (EC 3.5.1.5). Genes: ureB (CD175_29485, A0A2S6FCS3), ureA (CD175_29470, A0A2S6FCY2), ureC (CD175_29490, A0A2S6FCY3)
  urea + 2 H2O + H(+) = hydrogencarbonate + 2 NH4(+) [RHEA:20557]
